SLC4A8: predicted functional interactions
Reactome functional interaction network. Organism: Homo sapiens.

- SLC4A8 has a predicted functional interaction (classifier score) with SLC4A2 (0.91), SLC4A7 (0.94).